MapMan bin: RNA biosynthesis > RNA polymerase II-dependent transcription > transcription initiation > TFIIe basal transcription factor heterodimer
Species: Beta vulgaris
Database: MapMan bin assignment (PLAZA 5.0)
Identifier: 15.3.3.3
Parent bin: RNA biosynthesis > RNA polymerase II-dependent transcription > transcription initiation
Child terms with annotated genes: RNA biosynthesis > RNA polymerase II-dependent transcription > transcription initiation > TFIIe basal transcription factor heterodimer > subunit alpha (2); RNA biosynthesis > RNA polymerase II-dependent transcription > transcription initiation > TFIIe basal transcription factor heterodimer > subunit beta (1)

RNA biosynthesis > RNA polymerase II-dependent transcription > transcription initiation > TFIIe basal transcription factor heterodimer > subunit alpha (2):
EL10Ac4g09232, EL10Ac2g04540

RNA biosynthesis > RNA polymerase II-dependent transcription > transcription initiation > TFIIe basal transcription factor heterodimer > subunit beta (1):
EL10Ac7g16147
